EMBL GEMs Granulibacter bethesdensis CGDNIH1: Phosphate and sulfur
Organism: Granulibacter bethesdensis CGDNIH1
8 reactions and 2 genes.
The model file names no subsystems; reactions are grouped by the subsystem or pathway that their identifiers have in BiGG, VMH, KEGG or MetaCyc, so a group may be only a fragment of its pathway.

- O2 + Ethanesulfonate + Flavin mononucleotide reduced → Acetaldehyde + FMN + H+ + H2O + Sulfite in the cytosol. FMN dependent monooxygenase  ethanesulfonate, encoded by WP_011630964.1.
- 4 H+ + 3 NADPH + Sulfite → 3 H2O + Hydrogen sulfide + 3 NADP+ in the cytosol. Sulfite reductase  NADPH2 (EC 1.8.1.2), encoded by GbCGDNIH7_RS04685 [WP_011631616_1].
- Methanesulfonate + O2 + Flavin mononucleotide reduced → Formaldehyde + FMN + H+ + H2O + Sulfite in the cytosol. FmnRD dependent monooxygenase  methanesulfonate, encoded by WP_011630964.1.
- O2 + Butanesulfonate + Flavin mononucleotide reduced → Butanal + FMN + H+ + H2O + Sulfite in the cytosol. FMN dependent monooxygenase  butanesulfonate, encoded by WP_011630964.1.
- O2 + Flavin mononucleotide reduced + Hexanesulfonate → FMN + H+ + H2O + Sulfite + Hexanal in the cytosol. FMN dependent monooxygenase  hexanesulfonate, encoded by WP_011630964.1.
- O2 + Taurine + Flavin mononucleotide reduced → FMN + H+ + H2O + Sulfite + Aminoacetaldehyde in the cytosol. FMN dependent monooxygenase  taurine, encoded by WP_011630964.1.
- O2 + Flavin mononucleotide reduced + Sulfoacetate → FMN + Glyoxylate + H+ + H2O + Sulfite in the cytosol. FMN dependent monooxygenase  sulfoacetate, encoded by WP_011630964.1.
- O2 + Flavin mononucleotide reduced + Isethionate → FMN + Glycolaldehyde + H+ + H2O + Sulfite in the cytosol. FMN dependent monooxygenase  isethionate, encoded by WP_011630964.1.

Genes: WP_011630964.1, GbCGDNIH7_RS04685